Type II secretion/Type IV pili in Aestuariispira ectoiniformans SWCN16

Genome GCF_025136295.1 (Alphaproteobacteria); 1 of 27 orthologous groups present.

- PilF, Type IV pilus assembly pilotin PilF, contains TPR repeats (COG3063): IF205_RS05595 (WP_259782306.1, 244 aa), IF205_RS07670 (WP_259782702.1, 183 aa), IF205_RS18275 (WP_259780788.1, 643 aa)
Not found in this genome: EpsS (COG6003), FimT (COG4970), GspC (COG3031), GspD (COG1450), GspE (COG2804), GspF (COG1459), GspL (COG4972), GspM (COG3166), GspN (COG6001), GspO (COG1989), GspO (COG2165), GspS (COG6002), ComE (COG4796), PulJ (COG4795), PilO (COG3167), FimV (COG3170), PilA (COG4969), PilE (COG4968), PilJ (COG6004), PilT (COG2805), PilV (COG4967), PilW (COG4966), PilX (COG4726), PilY1 (COG3419), PilX2 (COG6006), PilY2 (COG6005)
